RIF1: predicted functional interactions
Reactome functional interaction network. Organism: Homo sapiens.

RIF1 has a predicted functional interaction (classifier score) with ATAD5 (0.89), ATR (0.89), BLM (0.93), CBX3 (0.90), CDC5L (0.90), DOT1L (0.89), EP300 (0.88), EP400 (0.88), EPC2 (0.92), H3-3A (0.89), HNRNPU (0.90), PDS5A (0.95), POT1 (0.90), PPP1CA (0.92), PPP1CC (0.89), PRKDC (0.90), RPA1 (0.94), RPA2 (0.88), SMARCD1 (0.90), SMC1A (0.91), SMC5 (0.89), SMCHD1 (0.94), SSRP1 (0.89), TERF2IP (0.93), TOP3A (0.89), TOPBP1 (0.91), VCP (0.88), WDHD1 (0.90), ZNF148 (0.91).